# Selenocompound metabolism - Coprococcus eutactus
KEGG pathway cev00450
Organism: Coprococcus eutactus (Prokaryotes > Bacteria > Clostridia > Coprococcus)
Genes are placed on KEGG's reference pathway by orthology. The organism may not use every step.
Class: Metabolism > Metabolism of other amino acids

Reactions
* L-Selenocysteine => L-Alanine + Hydrogen selenide. L-Selenocysteine + Reduced acceptor <=> Hydrogen selenide + L-Alanine + Acceptor (R03599, EC 4.4.1.16). Catalysed by cysteine desulfurase / selenocysteine lyase: LK421_05020.
* Selenate => Adenylyl selenate. ATP + Selenate <=> Diphosphate + Adenylyl selenate (R04929, EC 2.7.7.4). Catalysed by sulfate adenylyltransferase subunit 1: LK421_04950; sulfate adenylyltransferase subunit 2: cysD (LK421_04955).
* L-Selenocystathionine => Selenohomocysteine. L-Selenocystathionine + H2O <=> Selenohomocysteine + Ammonia + Pyruvate (R04941, EC 4.4.1.13). Catalysed by cysteine-S-conjugate beta-lyase: LK421_04845.
* Selenohomocysteine => L-Selenomethionine. Selenohomocysteine + 5-Methyltetrahydropteroyltri-L-glutamate <=> L-Selenomethionine + Tetrahydropteroyltri-L-glutamate (R09365, EC 2.1.1.13, 2.1.1.14). Catalysed by 5-methyltetrahydrofolate--homocysteine methyltransferase: LK421_00145; 5-methyltetrahydropteroyltriglutamate--homocysteine methyltransferase: metE (LK421_05925); methionine synthase / methylenetetrahydrofolate reductase (NADH): LK421_06145.
* L-Selenomethionine => Selenomethionyl-tRNA(Met). ATP + L-Selenomethionine + tRNA(Met) <=> AMP + Diphosphate + Selenomethionyl-tRNA(Met) (R04773, EC 6.1.1.10). Catalysed by methionyl-tRNA synthetase: metG (LK421_07550).
* Selenate => Selenite. Selenite + H2O + Ferricytochrome c <=> Selenate + Ferrocytochrome c (R07229, EC 1.97.1.9). Catalysed by putative selenate reductase FAD-binding subunit: LK421_01460.
* Selenite => Hydrogen selenide. Hydrogen selenide + 3 NADP+ + 3 H2O <=> Selenite + 3 NADPH + 5 H+ (R03596, EC 1.8.1.9). Catalysed by thioredoxin reductase (NADPH): LK421_04870.
* Methylselenic acid => Methaneselenol. 2 NADPH + 2 H+ + Methylselenic acid <=> 2 NADP+ + 2 H2O + Methaneselenol (R09372, EC 1.8.1.9). Catalysed by thioredoxin reductase (NADPH): LK421_04870.
